Pyruvate oxidation in Changpingibacter yushuensis JY-X040

Genome GCF_014041995.1 (Actinomycetota); 7 of 10 orthologous groups present.

- AceF, Pyruvate/2-oxoglutarate dehydrogenase complex, dihydrolipoamide acyltransferase (E2) component (COG0508; EC 2.3.1.12): H2O17_RS07245 (WP_182049083.1, 587 aa), H2O17_RS09590 (WP_182049466.1, 1244 aa)
  N(6)-[(R)-dihydrolipoyl]-L-lysyl-[protein] + acetyl-CoA = N(6)-[(R)-S(8)-acetyldihydrolipoyl]-L-lysyl-[protein] + CoA
- PorA, Pyruvate:ferredoxin oxidoreductase or related 2-oxoacid:ferredoxin oxidoreductase, alpha subunit (COG0674; EC 1.2.7.1): H2O17_RS05600 (WP_182050814.1, 419 aa)
  2 oxidized [2Fe-2S]-[ferredoxin] + pyruvate + CoA = 2 reduced [2Fe-2S]-[ferredoxin] + acetyl-CoA + CO2 + H(+)
- PorB, Pyruvate:ferredoxin oxidoreductase or related 2-oxoacid:ferredoxin oxidoreductase, beta subunit (COG1013; EC 1.2.7.1): H2O17_RS05605 (WP_182050815.1, 361 aa)
  2 oxidized [2Fe-2S]-[ferredoxin] + pyruvate + CoA = 2 reduced [2Fe-2S]-[ferredoxin] + acetyl-CoA + CO2 + H(+)
- PorG, Pyruvate:ferredoxin oxidoreductase or related 2-oxoacid:ferredoxin oxidoreductase, gamma subunit (COG1014; EC 1.2.7.1): H2O17_RS05595 (WP_182050813.1, 193 aa)
  2 oxidized [2Fe-2S]-[ferredoxin] + pyruvate + CoA = 2 reduced [2Fe-2S]-[ferredoxin] + acetyl-CoA + CO2 + H(+)
- PorD, Pyruvate:ferredoxin oxidoreductase or related 2-oxoacid:ferredoxin oxidoreductase, delta subunit (COG1144; EC 1.2.7.1): H2O17_RS03260 (WP_182050318.1, 424 aa), H2O17_RS05610 (WP_182050816.1, 556 aa)
  2 oxidized [2Fe-2S]-[ferredoxin] + pyruvate + CoA = 2 reduced [2Fe-2S]-[ferredoxin] + acetyl-CoA + CO2 + H(+)
- PflD, Pyruvate-formate lyase (COG1882; EC 2.3.1.54): H2O17_RS03550 (WP_182050371.1, 699 aa), H2O17_RS03555 (WP_182050372.1, 83 aa)
  formate + acetyl-CoA = pyruvate + CoA
- AceE, Pyruvate dehydrogenase complex, dehydrogenase (E1) component (COG2609; EC 1.2.4.1): H2O17_RS07585 (WP_182049138.1, 914 aa)
  N(6)-[(R)-lipoyl]-L-lysyl-[protein] + pyruvate + H(+) = N(6)-[(R)-S(8)-acetyldihydrolipoyl]-L-lysyl-[protein] + CO2
Not found in this genome: AcoB (COG0022), AcoA (COG1071), PDC1 (COG3961)
